Taurine and hypotaurine metabolism - Salmo trutta (river trout)
KEGG pathway stru00430
Organism: Salmo trutta (river trout) (Eukaryotes > Animals > Fishes > other Teleostei)
The steps and any description are KEGG's general ones. This genome's genes are matched to them by orthology.
Class: Metabolism > Metabolism of other amino acids

Reactions
* L-Cysteine => 3-Sulfino-L-alanine. L-Cysteine + Oxygen <=> 3-Sulfino-L-alanine (R00893, EC 1.13.11.20). Catalysed by cysteine dioxygenase: cdo1 (115164966), 115199722.
* L-Cysteate => Taurine. L-Cysteate <=> Taurine + CO2 (R01682, EC 4.1.1.15, 4.1.1.29). Catalysed by glutamate decarboxylase: 115169436, 115156028, gad1a (115160749), 115157033, gad3 (115157035), 115157383, gad2 (115195687); sulfinoalanine decarboxylase / aspartate 1-decarboxylase: 115193953, 115182997, 115182998, 115153059.
* Taurine => 5-L-Glutamyl-taurine. (5-L-Glutamyl)-peptide + Taurine <=> Peptide + 5-L-Glutamyl-taurine (R01687, EC 2.3.2.2). Catalysed by gamma-glutamyltranspeptidase / glutathione hydrolase: 115192172, ggt7 (115168524), 115207597; gamma-glutamyltranspeptidase / glutathione hydrolase / leukotriene-C4 hydrolase: ggt1b (115159418), ggt5b (115159419), 115164630, ggt5a (115164632), 115149168, 115149169, 115200008, 115200010.
* Taurine => Taurocholate. Choloyl-CoA + Taurine <=> CoA + Taurocholate (R03720, EC 2.3.1.65). Catalysed by bile acid-CoA:amino acid N-acyltransferase: 115208005.
* 3-Sulfino-L-alanine => Hypotaurine. 3-Sulfino-L-alanine <=> Hypotaurine + CO2 (R02466, EC 4.1.1.15, 4.1.1.29). Catalysed by glutamate decarboxylase: 115169436, 115156028, gad1a, 115157033, gad3, 115157383, gad2; sulfinoalanine decarboxylase / aspartate 1-decarboxylase: 115193953, 115182997, 115182998, 115153059.
* Hypotaurine => Taurine. Hypotaurine + NADPH + H+ + Oxygen <=> Taurine + NADP+ + H2O (R12959, EC 1.8.1.-). Catalysed by dimethylaniline monooxygenase (N-oxide forming) / hypotaurine monooxygenase: si:dkey-239i20.4 (115192436), 115158461, 115158462, 115158463.
* Cysteamine => Hypotaurine. Cysteamine + Oxygen <=> Hypotaurine (R02467, EC 1.13.11.19). Catalysed by cysteamine dioxygenase: 115189551, 115189552, 115193671, 115153286.

Compounds on the reference map, across all species
Pyruvate; Acetyl-CoA; L-Glutamate; 2-Oxoglutarate; Acetate; L-Alanine; Acetaldehyde; Sulfite; L-Cysteine; Acetyl phosphate; Taurine; L-Cysteate; Hypotaurine; Sulfoacetaldehyde; 3-Sulfino-L-alanine; Cysteamine; Taurocyamine; N-Phosphotaurocyamine; Taurocholate; 2-Hydroxyethanesulfonate; 5-L-Glutamyl-taurine; Aminoacetaldehyde; Sulfoacetate; Sulfoacetyl-CoA

Related pathways
* Cysteine and methionine metabolism; Glutathione metabolism; Pyruvate metabolism; Sulfur metabolism
